LPS core biosynthesis in Bacteroides fragilis NCTC 9343

Class: Bacterial outer membrane biogenesis. Proteins placed by automatic annotation (unreviewed entries).

Member: lipid IVA 3-deoxy-D-manno-octulosonic acid transferase (EC 2.4.99.12). Genes: kdtA (BF9343_3923, Q5L884)
  lipid IVA (E. coli) + CMP-3-deoxy-beta-D-manno-octulosonate = alpha-Kdo-(2->6)-lipid IVA (E. coli) + CMP + H(+) [RHEA:28066]
